Organism: Lupinus albus
Source: MapMan bin assignment (PLAZA 5.0)

SRP (signal recognition particle) complex (15):
Lalb_Chr02g0159681 Lalb_Chr03g0041301 Lalb_Chr04g0262351 Lalb_Chr07g0181821 Lalb_Chr07g0183781 Lalb_Chr07g0187251 Lalb_Chr12g0206401 Lalb_Chr12g0206411 Lalb_Chr12g0206431 Lalb_Chr12g0206441 Lalb_Chr12g0206451 Lalb_Chr12g0206461 Lalb_Chr13g0298851 Lalb_Chr19g0125981 Lalb_Chr25g0279251

SRP (signal recognition particle) receptor complex (4):
Lalb_Chr16g0382141, Lalb_Chr11g0072651, Lalb_Chr13g0300841, Lalb_Chr09g0326281

Sec61 subcomplex (9):
Lalb_Chr04g0250261, Lalb_Chr19g0133761, Lalb_Chr07g0190351, Lalb_Chr01g0021491, Lalb_Chr01g0016501, Lalb_Chr10g0105451, Lalb_Chr25g0285751, Lalb_Chr17g0347081, Lalb_Chr01g0006881

Accessory component Sec62 (4):
Lalb_Chr15g0082531, Lalb_Chr18g0050451, Lalb_Chr20g0115221, Lalb_Chr20g0115231

Accessory component Sec63 (4):
Lalb_Chr23g0276131, Lalb_Chr08g0232801, Lalb_Chr01g0018271, Lalb_Chr11g0073951

Accessory component TPR7 (2):
Lalb_Chr01g0005781, Lalb_Chr19g0136091

MapMan bin: Protein translocation > endoplasmic reticulum > co-translational insertion system
Identifier: 23.3.1
Parent bin: Protein translocation > endoplasmic reticulum
Child terms with annotated genes: Protein translocation > endoplasmic reticulum > co-translational insertion system > SRP (signal recognition particle) complex (15); Protein translocation > endoplasmic reticulum > co-translational insertion system > SRP (signal recognition particle) receptor complex (4); Protein translocation > endoplasmic reticulum > co-translational insertion system > Sec61 subcomplex (9); Protein translocation > endoplasmic reticulum > co-translational insertion system > accessory component Sec62 (4); Protein translocation > endoplasmic reticulum > co-translational insertion system > accessory component Sec63 (4); Protein translocation > endoplasmic reticulum > co-translational insertion system > accessory component TPR7 (2)
